Lipid A biosynthesis in Escherichia coli K-12 sub MG1655

Genome GCF_000005845.2 (Gammaproteobacteria); 9 of 9 orthologous groups present.

- LpxA, Acyl-[acyl carrier protein]--UDP-N-acetylglucosamine O-acyltransferase (COG1043; EC 2.3.1.129): b0181 (NP_414723.1, 262 aa)
- LpxC, UDP-3-O-acyl-N-acetylglucosamine deacetylase (COG0774; EC 3.5.1.108): b0096 (NP_414638.1, 305 aa)
- LpxD, UDP-3-O-[3-hydroxymyristoyl] glucosamine N-acyltransferase (COG1044; EC 2.3.1.191): b0179 (NP_414721.1, 341 aa), b1428 (NP_415945.1, 326 aa)
- LpxB, Lipid A disaccharide synthetase (COG0763; EC 2.4.1.182): b0182 (NP_414724.1, 382 aa)
- LpxK, Tetraacyldisaccharide-1-P 4'-kinase (Lipid A 4'-kinase) (COG1663; EC 2.7.1.130): b0915 (NP_415435.1, 328 aa)
- KdsA, 3-deoxy-D-manno-octulosonic acid (KDO) 8-phosphate synthase (COG2877; EC 2.5.1.55): b1215 (NP_415733.1, 284 aa)
- KdsB, CMP-2-keto-3-deoxyoctulosonic acid synthetase (COG1212; EC 2.7.7.38): b0918 (NP_415438.1, 248 aa)
- KdtA, 3-deoxy-D-manno-octulosonic-acid transferase (COG1519; EC 2.4.99.12;EC 2.4.99.13): b3633 (NP_418090.1, 425 aa)
- LpxP, Palmitoleoyl-ACP: Kdo2-lipid-IV acyltransferase (COG1560; EC 2.3.1.242): b1054 (NP_415572.1, 306 aa), b1855 (NP_416369.1, 323 aa), b2378 (NP_416879.4, 306 aa)
